One subsystem of EMBL GEMs Lactobacillus ceti DSM 22408, a genome-scale metabolic model of Lactobacillus ceti DSM 22408: 20 reactions and 25 genes.
The model file names no subsystems; reactions are grouped by the subsystem or pathway that their identifiers have in BiGG, VMH, KEGG or MetaCyc, so a group may be only a fragment of its pathway.

reaction | equation | compartment | EC | gene rule | PMID
Enolase | D-Glycerate 2-phosphate <=> H2O + Phosphoenolpyruvate | cytosol | 4.2.1.11 | WP_027106368.1 | -
Pyruvate kinase | ADP + H+ + Phosphoenolpyruvate => ATP + Pyruvate | cytosol | 2.7.1.40 | WP_027107346.1 | -
L-lactate dehydrogenase | L-Lactate + NAD+ <=> H+ + NADH + Pyruvate | cytosol | 1.1.1.27 | WP_027106316.1 | -
Pyruvate dehydrogenase | CoA + NAD+ + Pyruvate => Acetyl-CoA + CO2 + NADH | cytosol | 2.3.1.12 | (WP_027106412.1 and WP_027106413.1 and WP_027106414.1) or (WP_027106412.1 and WP_027106413.1 and WP_027106414.1 and WP_027106415.1) | -
Glycine-cleavage complex | NAD+ + Dihydrolipolprotein => H+ + NADH + Lipoylprotein | cytosol | 1.8.1.4 | WP_027106412.1 or WP_027107219.1 | -
Phosphoglycerate mutase | D-Glycerate 2-phosphate <=> 3-Phospho-D-glycerate | cytosol | 5.4.2.12 | WP_027106832.1 or WP_027107241.1 or WP_027107421.1 | -
Phosphoglycerate kinase | 3-Phospho-D-glycerate + ATP <=> 3-Phospho-D-glyceroyl phosphate + ADP | cytosol | 2.7.2.3 | WP_027106366.1 | -
Glyceraldehyde-3-phosphate dehydrogenase | Glyceraldehyde 3-phosphate + NAD+ + Phosphate <=> 3-Phospho-D-glyceroyl phosphate + H+ + NADH | cytosol | 1.2.1.59 | WP_027106365.1 | -
Fructose-bisphosphate aldolase | D-Fructose 1,6-bisphosphate <=> Dihydroxyacetone phosphate + Glyceraldehyde 3-phosphate | cytosol | 4.1.2.13 | WP_027106732.1 | -
Triose-phosphate isomerase | Dihydroxyacetone phosphate <=> Glyceraldehyde 3-phosphate | cytosol | 5.3.1.1 | WP_027106367.1 | -
Fructose-bisphosphatase | D-Fructose 1,6-bisphosphate + H2O => D-Fructose 6-phosphate + Phosphate | cytosol | 3.1.3.11 | WP_027106470.1 | -
Phosphofructokinase | ATP + D-Fructose 6-phosphate => ADP + D-Fructose 1,6-bisphosphate + H+ | cytosol | 2.7.1.11 | WP_027107347.1 | -
Glucose-6-phosphate isomerase | D-Glucose 6-phosphate <=> D-Fructose 6-phosphate | cytosol | 5.3.1.9 | WP_027106736.1 | -
Glucose-6-phosphate phosphatase | D-Glucose 6-phosphate + H2O => D-Glucose + Phosphate | cytosol | 3.1.3.9 | WP_027106763.1 | -
Hexokinase (D-glucose:ATP) | ATP + D-Glucose => ADP + D-Glucose 6-phosphate + H+ | cytosol | 2.7.1.2 | - | -
1,4-alpha-glucan branching enzyme (glycogen -> bglycogen) | Glycogen => Branching glycogen | cytosol | 2.4.1.18 | WP_027106726.1 | -
Glycogen phosphorylase | Branching glycogen + Phosphate => D-Glucose 1-phosphate | cytosol | 2.4.1.1 | WP_027106730.1 | -
Glucose-1-phosphate adenylyltransferase | ATP + D-Glucose 1-phosphate + H+ => ADPglucose + Diphosphate | cytosol | 2.7.7.27 | WP_027106727.1 or WP_027106728.1 or WP_027106860.1 | -
Glycogen synthase (ADPGlc) | ADPglucose => ADP + Glycogen + H+ | cytosol | 2.4.1.21 | WP_027106729.1 | -
Glycogen phosphorylase | Glycogen + Phosphate => D-Glucose 1-phosphate | cytosol | - | WP_027106726.1 or WP_027106730.1 | -

Subsystem: Glycolysis / Gluconeogenesis